# Monobactam biosynthesis - Limosilactobacillus frumenti
KEGG pathway lfn00261
Organism: Limosilactobacillus frumenti (Prokaryotes > Bacteria > Bacilli > Limosilactobacillus)
Genes are placed on KEGG's reference pathway by orthology. The organism may not use every step.
Class: Metabolism > Biosynthesis of other secondary metabolites

[Reactions]
- L-Aspartate => 4-Phospho-L-aspartate. ATP + L-Aspartate <=> ADP + 4-Phospho-L-aspartate (R00480, EC 2.7.2.4). Catalysed by aspartate kinase: LF145_04465.
- Pyruvate + L-Aspartate 4-semialdehyde => (2S,4S)-4-Hydroxy-2,3,4,5-tetrahydrodipicolinate. L-Aspartate 4-semialdehyde + Pyruvate <=> (2S,4S)-4-Hydroxy-2,3,4,5-tetrahydrodipicolinate + H2O (R10147, EC 4.3.3.7). Catalysed by 4-hydroxy-tetrahydrodipicolinate synthase: dapA (LF145_04440).
- (2S,4S)-4-Hydroxy-2,3,4,5-tetrahydrodipicolinate => 2,3,4,5-Tetrahydrodipicolinate. 2,3,4,5-Tetrahydrodipicolinate + NAD+ + H2O <=> (2S,4S)-4-Hydroxy-2,3,4,5-tetrahydrodipicolinate + NADH + H+ (R04198, EC 1.17.1.8). Catalysed by 4-hydroxy-tetrahydrodipicolinate reductase: LF145_04435.
- (2S,4S)-4-Hydroxy-2,3,4,5-tetrahydrodipicolinate => 2,3,4,5-Tetrahydrodipicolinate. 2,3,4,5-Tetrahydrodipicolinate + NADP+ + H2O <=> (2S,4S)-4-Hydroxy-2,3,4,5-tetrahydrodipicolinate + NADPH + H+ (R04199, EC 1.17.1.8). Catalysed by 4-hydroxy-tetrahydrodipicolinate reductase: LF145_04435.

[Other genes on the map]
- asd (LF145_04425): aspartate-semialdehyde dehydrogenase [K00133; EC 1.2.1.11]
